# Cyanoamino acid metabolism - Candidatus Nitrospira inopinata
KEGG pathway nio00460
Organism: Candidatus Nitrospira inopinata (Prokaryotes > Bacteria > Nitrospirota > Nitrospira)
Projected from a reference pathway through KEGG orthologs, so not all of it need apply to this organism.
Class: Metabolism > Metabolism of other amino acids

Reactions
  L-Asparagine => L-Aspartate. L-Asparagine + H2O <=> L-Aspartate + Ammonia (R00485, EC 3.5.1.1). Catalysed by L-asparaginase / beta-aspartyl-peptidase: iaaA (NITINOP_1464).
  Glycine <=> L-Serine. 5,10-Methylenetetrahydrofolate + Glycine + H2O <=> Tetrahydrofolate + L-Serine (R00945, EC 2.1.2.1). Catalysed by glycine hydroxymethyltransferase: glyA (NITINOP_1661).
